# Carbohydrate metabolism > mannose metabolism

Organism: Galdieria sulphuraria
Source: MapMan bin assignment (Mercator4 X4, Ensembl Plants 39)

Carbohydrate metabolism > mannose metabolism > phosphomannose isomerase (1):
Gasu_38450

Identifier: 3.6
Parent bin: Carbohydrate metabolism
Child terms with annotated genes: Carbohydrate metabolism > mannose metabolism > phosphomannose isomerase (1)
